One subsystem of 16bestgem Chordaria linearis, a genome-scale metabolic model of Chordaria linearis: 5 reactions and 12 genes.

- CoA + acetate + ATP ⇌ acetyl-CoA + diphosphate + AMP in the cytosol. Acetate:CoA ligase (AMP-forming), encoded by (C_linearis_contig63_13666_1) or (C_linearis_contig76_15221_1) or (C_linearis_contig1_314_1).
- a tetrahydrofolate + ATP + formate → an N10-formyltetrahydrofolate + ADP + phosphate in the cytosol. Formate:tetrahydrofolate ligase (ADP-forming), encoded by (C_linearis_contig36_9072_1) or (C_linearis_contig53_12321_1) or (C_linearis_contig19_4618_1) or (C_linearis_contig3_7539_1).
- a 5,10-methenyltetrahydrofolate + H2O ⇌ an N10-formyltetrahydrofolate + H+ in the cytosol. 5,10-Methenyltetrahydrofolate 5-hydrolase(decyclizing), encoded by (C_linearis_contig19_4618_1) or (C_linearis_contig36_9072_1) or (C_linearis_contig53_12321_1) or (C_linearis_contig3_7539_1).
- glycine + a tetrahydrofolate + NAD+ ⇌ a 5,10-methylenetetrahydrofolate + ammonium + CO2 + NADH in the cytosol. glycine synthase, encoded by (C_linearis_contig7_14528_1) or (C_linearis_contig35_9002_1) or (C_linearis_contig7_14527_1) or (C_linearis_contig89_16410_1).
- a 5,10-methylenetetrahydrofolate + NADP+ ⇌ a 5,10-methenyltetrahydrofolate + NADPH in the cytosol. 5,10-methylenetetrahydrofolate:NADP+ oxidoreductase, encoded by (C_linearis_contig19_4618_1) or (C_linearis_contig36_9072_1) or (C_linearis_contig53_12321_1) or (C_linearis_contig3_7539_1) or (C_linearis_contig1_269_1).

Genes: C_linearis_contig63_13666_1, C_linearis_contig76_15221_1, C_linearis_contig1_314_1, C_linearis_contig36_9072_1, C_linearis_contig53_12321_1, C_linearis_contig19_4618_1, C_linearis_contig3_7539_1, C_linearis_contig7_14528_1, C_linearis_contig35_9002_1, C_linearis_contig7_14527_1, C_linearis_contig89_16410_1, C_linearis_contig1_269_1

Subsystem: reductive glycine pathway of autotrophic CO2 fixation